L-glutamine biosynthesis II (tRNA-dependent)

Organism: Streptococcus pneumoniae D39
Source: SPNE373153Cyc 17.0 (computationally predicted pathway/genome database)

Reaction steps:
1. tRNAgln + L-glutamate + ATP + H+ => L-glutamyl-tRNAGln + AMP + diphosphate (EC 6.1.1.24; RXN-9386)
   enzyme: glutamyl-tRNAGln synthetase, encoded by gltX (SPD_1896); located in cytoplasm; evidence: computational, PMID 15189570
2. L-glutamine + L-glutamyl-tRNAGln + ATP + H2O => L-glutamate + L-glutaminyl-tRNAgln + phosphate + ADP + H+ (EC 6.3.5.7; 6.3.5.7-RXN)
   enzyme: aspartyl/glutamyl-tRNA amidotransferase subunit C, encoded by gatC (SPD_0398); located in unknown space
   enzyme: aspartyl/glutamyl-tRNA amidotransferase subunit A, encoded by gatA (SPD_0397); located in cytoplasm
   enzyme: aspartyl/glutamyl-tRNA amidotransferase subunit B, encoded by gatB (SPD_0396); located in cytoplasm

Genes (5): gltX, gatC, gatA, gatB, tRNA-Gln

Identifier: PWY-5921
Synonyms: glutaminyl-tRNAgln biosynthesis via transamidation
Pathway class: Glutamine Biosynthesis; Aminoacyl-tRNA Charging
Linked pathways: L-glutamate -> Glutamate Biosynthesis
Evidence: computational
